# Protein modification > phosphorylation > STE protein kinase superfamily > protein kinase (MAPKK)

Organism: Sorghum bicolor
Source: MapMan bin assignment (PLAZA 5.0)

Genes assigned to this bin (12):
LOC8062456, LOC8063380, LOC8059201, LOC8062904, LOC110436940, LOC8082709, LOC8070657, LOC8065440, LOC8073889, LOC8056863, LOC110430990, LOC8085608

Identifier: 18.4.2.1
Parent bin: Protein modification > phosphorylation > STE protein kinase superfamily
